Coenzyme A biosynthesis in Caballeronia insecticola

Class: Cofactor biosynthesis. Proteins placed by automatic annotation (unreviewed entries).

Sub-pathway: CoA from (R)-pantothenate
Step 1 of 5: pantothenate kinase (EC 2.7.1.33). Genes: coaX (BRPE64_ACDS01600, R4WEY8)
  (R)-pantothenate + ATP = (R)-4'-phosphopantothenate + ADP + H(+) [RHEA:16373]
Step 3 of 5: phosphopantothenoylcysteine decarboxylase (EC 4.1.1.36); phosphopantothenate--cysteine ligase (CTP) (EC 6.3.2.5). Genes: coaBC (BRPE64_ACDS05770, R4WTX4)
  N-[(R)-4-phosphopantothenoyl]-L-cysteine + H(+) = (R)-4'-phosphopantetheine + CO2 [RHEA:16793]
  (R)-4'-phosphopantothenate + L-cysteine + CTP = N-[(R)-4-phosphopantothenoyl]-L-cysteine + CMP + diphosphate + H(+) [RHEA:19397]
Step 4 of 5: pantetheine-phosphate adenylyltransferase (EC 2.7.7.3). Genes: coaD (BRPE64_ACDS02370, R4WSX2)
  (R)-4'-phosphopantetheine + ATP + H(+) = 3'-dephospho-CoA + diphosphate [RHEA:19801]
Step 5 of 5: dephospho-CoA kinase (EC 2.7.1.24). Genes: coaE (BRPE64_ACDS24020, R4WY69)
  3'-dephospho-CoA + ATP = ADP + CoA + H(+) [RHEA:18245]
